A KEGG organism pathway
Organism: Novipirellula sp. SH528 (Prokaryotes > Bacteria > Planctomycetota > Novipirellula)
Projected from a reference pathway through KEGG orthologs, so not all of it need apply to this organism.
Only part of this genome's gene assignments is listed here.

[Reactions]
  GTP => 2,5-Diamino-6-(5-phospho-D-ribosylamino)pyrimidin-4(3H)-one. GTP + 4 H2O <=> Formate + 2,5-Diamino-6-(5-phospho-D-ribosylamino)pyrimidin-4(3H)-one + 2 Orthophosphate (R00425, EC 3.5.4.25). Catalysed by 3,4-dihydroxy 2-butanone 4-phosphate synthase / GTP cyclohydrolase II: ribA (SH528x_001164).
  7-Carboxy-7-carbaguanine => 7-Cyano-7-carbaguanine. 2 ATP + Ammonia + 7-Carboxy-7-carbaguanine <=> 2 AMP + 2 Diphosphate + 7-Cyano-7-carbaguanine (R09978, EC 6.3.4.20). Catalysed by 7-cyano-7-deazaguanine synthase: queC (SH528x_006751).

The pathway described above: Folate biosynthesis - Novipirellula sp. SH528
KEGG pathway novi00790
Class: Metabolism > Metabolism of cofactors and vitamins
